Raoultella planticola GODA
==========================

Carbohydrate-active enzymes of this genome, by CAZy family (locus or protein name [GenBank protein]).
Taxonomy ID: 575
Lineage: cellular organisms; Bacteria; Pseudomonadota; Gammaproteobacteria; Enterobacterales; Enterobacteriaceae; Klebsiella/Raoultella group; Raoultella
Glycoside Hydrolases (GH) in 59 proteins; GlycosylTransferases (GT) in 34 proteins; Polysaccharide Lyases (PL) in 3 proteins; Carbohydrate Esterases (CE) in 5 proteins; Carbohydrate-Binding Modules (CBM) in 13 proteins

GH1
  B1209_18520 [AUV54451.1]
  B1209_11780 [AUV53383.1]
  B1209_04105 [AUV52138.1]
  B1209_07885 [AUV52755.1]
  B1209_06455 [AUV55861.1]
GH2
  B1209_12405 (LacZ) [AUV53488.1]
GH3
  B1209_15635 [AUV53996.1]
  B1209_16725 [AUV54170.1]
  B1209_07925 [AUV52761.1]
GH4
  B1209_15840 [AUV54030.1]
  B1209_25005 [AUV55513.1]
  B1209_00070 [AUV51465.1]
  B1209_00450 [AUV51529.1]
GH8
  B1209_01115 [AUV55828.1]
  B1209_01065 [AUV51629.1]
GH13
  B1209_24300 [AUV55392.1]
  B1209_09000 [AUV52932.1]
  B1209_00835 [AUV51597.1]
GH20
  B1209_24280 [AUV55388.1]
  B1209_08885 [AUV52915.1]
GH23
  B1209_12870 [AUV53568.1]
  B1209_25305 [AUV55562.1]
  B1209_09795 (EmtA) [AUV53061.1]
  B1209_06155 [AUV52475.1]
  B1209_23220 [AUV55209.1]
  B1209_27320 [AUV56099.1]
GH23+CBM50+CBM50
  B1209_22005 [AUV54997.1]
GH24
  B1209_12625 [AUV53526.1]
GH27
  B1209_27615 [AUV56146.1]
GH28
  B1209_13740 (fragment) [AUV53696.1]
  B1209_16995 [AUV54212.1]
GH31
  B1209_18490 [AUV54446.1]
GH32
  B1209_20190 [AUV54721.1]
  B1209_04600 [AUV52214.1]
GH36
  B1209_26535 [AUV55745.1]
  B1209_02890 [AUV51942.1]
GH37
  B1209_01175 (TreF) [AUV51649.1]
  B1209_09810 (TreA) [AUV53064.1]
GH39
  B1209_08295 [AUV52825.1]
GH42
  B1209_24460 [AUV55420.1]
GH43
  B1209_22610 [AUV55099.1]
GH43+CBM91
  B1209_07870 [AUV52752.1]
  B1209_23935 [AUV55331.1]
GH73
  B1209_00845 [AUV51598.1]
GH77
  B1209_01725 [AUV51744.1]
GH88
  B1209_03620 [AUV52059.1]
GH91
  B1209_26505 [AUV55740.1]
GH102
  B1209_04820 [AUV52253.1]
GH103
  B1209_05415 [AUV52356.1]
GH105
  B1209_09165 [AUV52957.1]
GH108
  B1209_16310 [AUV54108.1]
GH127
  B1209_00810 [AUV51592.1]
GH186
  B1209_16940 (MdoG) [AUV54206.1]
GT2
  B1209_08395 [AUV52842.1]
  B1209_08385 [AUV55876.1]
  B1209_01355 [AUV51678.1]
  B1209_00620 [AUV51557.1]
  B1209_01105 (BcsA) [AUV51637.1]
  B1209_00695 [AUV51571.1]
  B1209_16935 [AUV54205.1]
  B1209_01430 [AUV51692.1]
  B1209_00630 [AUV51559.1]
  B1209_08390 [AUV52841.1]
GT4
  B1209_08280 [AUV52822.1]
  B1209_08290 [AUV52824.1]
  B1209_08265 [AUV52819.1]
  B1209_00640 [AUV51561.1]
  B1209_00635 [AUV51560.1]
GT4+GT4
  B1209_08380 [AUV55875.1]
GT9
  B1209_16120 [AUV54077.1]
  B1209_00670 [AUV51566.1]
  B1209_00645 [AUV51562.1]
  B1209_00675 [AUV51567.1]
GT19
  B1209_22155 [AUV55018.1]
GT26
  B1209_26070 [AUV55675.1]
GT28
  B1209_22710 [AUV55118.1]
GT30
  B1209_00625 [AUV51558.1]
GT35
  B1209_01720 [AUV51743.1]
  B1209_01690 [AUV51737.1]
GT51
  B1209_06325 [AUV52503.1]
  B1209_01820 [AUV51763.1]
  B1209_02570 [AUV51884.1]
GT56
  B1209_26080 [AUV55676.1]
GT73
  B1209_00665 [AUV51565.1]
GT119
  B1209_22715 [AUV55119.1]
  B1209_19435 [AUV54601.1]
GT121
  B1209_00660 [AUV51564.1]
PL22
  B1209_04575 [AUV52209.1]
  B1209_04610 [AUV52216.1]
PL38
  B1209_09635 [AUV53031.1]
CE4
  B1209_17585 [AUV54303.1]
CE8
  B1209_18805 [AUV54500.1]
CE9
  B1209_19280 [AUV54580.1]
  B1209_02905 [AUV51945.1]
CE11
  B1209_22680 [AUV55112.1]
CBM34+GH13
  B1209_21455 [AUV54920.1]
CBM41+CBM48+GH13
  B1209_22340 [AUV55048.1]
CBM48+GH13
  B1209_01675 [AUV51735.1]
  B1209_15030 [AUV53890.1]
  B1209_01670 [AUV51734.1]
  B1209_20655 [AUV54790.1]
CBM50
  B1209_09330 [AUV52981.1]
  B1209_04175 [AUV52150.1]
  B1209_05130 (NlpD) [AUV52308.1]